L-lysine degradation via saccharopine pathway in Pannonibacter indicus

Class: Amino-acid degradation. Proteins placed by automatic annotation (unreviewed entries).

Sub-pathway: glutaryl-CoA from L-lysine
Step 6 of 6: dihydrolipoyllysine-residue succinyltransferase (EC 2.3.1.61). Genes: Ga0061067_102168 (A0A0K6HPM7)
  N(6)-[(R)-dihydrolipoyl]-L-lysyl-[protein] + succinyl-CoA = N(6)-[(R)-S(8)-succinyldihydrolipoyl]-L-lysyl-[protein] + CoA [RHEA:15213]
